Lycopene biosynthesis in Thermoleptolyngbya sichuanensis A183

Class: Carotenoid biosynthesis. Proteins placed by automatic annotation (unreviewed entries).

Member: 9,9'-di-cis-zeta-carotene desaturase (EC 1.3.5.6). Genes: zds (HPC62_02610, A0A6M8B2D2)
  9,9'-di-cis-zeta-carotene + 2 a quinone = 7,7',9,9'-tetra-cis-lycopene + 2 a quinol [RHEA:30955]
Other members. Genes: pds (HPC62_14805, A0A6M8BG93)
